AGORA2 Escherichia coli 536A: Propanoate metabolism
Organism: Escherichia coli 536A
11 reactions and 14 genes.

- Acetoacetate + ATP + CoA → Acetoacetyl-CoA + AMP + Diphosphate in the cytosol. Acetoacetyl Coenzyme A:Acetate Coa-Transferase (EC 6.2.1.16), encoded by unknown gene and Escherichia_coli_536A__.RAST.CDS.2232.
- Succinyl-CoA ⇌ (R)-methylmalonyl-CoA(5-) in the cytosol. Methylmalonyl-CoA mutase (EC 5.4.99.2), encoded by Escherichia_coli_536A__.RAST.CDS.2653.
- 2-Oxobutanoate + CoA → Formate + Propanoyl-CoA in the cytosol. 2-Oxobutanoate formate lyase (EC 2.3.1.54), encoded by (Escherichia_coli_536A__.RAST.CDS.98 or Escherichia_coli_536A__.RAST.CDS.3554 or Escherichia_coli_536A__.RAST.CDS.1861 or Escherichia_coli_536A__.RAST.CDS.1147) or Escherichia_coli_536A__.RAST.CDS.3554.
- H2O + Oxaloacetate + Propanoyl-CoA → 2-methylcitrate(3-) + CoA + H+ in the cytosol. 2-Methylcitrate Synthase (EC 2.3.3.5), encoded by Escherichia_coli_536A__.RAST.CDS.5172.
- 2-methylcitrate(3-) → (Z)-but-2-ene-1,2,3-tricarboxylate + H2O in the cytosol. 2-methylcitrate dehydratase (EC 4.2.1.79), encoded by Escherichia_coli_536A__.RAST.CDS.5173.
- (Z)-but-2-ene-1,2,3-tricarboxylate + H2O → (2S,3R)-3-hydroxybutane-1,2,3-tricarboxylate in the cytosol. 2-methylisocitrate dehydratase (EC 4.2.1.99), no gene assigned.
- (2S,3R)-3-hydroxybutane-1,2,3-tricarboxylate ⇌ Pyruvate + Succinate in the cytosol. methylisocitrate lyase (EC 4.1.3.30), encoded by Escherichia_coli_536A__.RAST.CDS.5171.
- phosphate + Propanoyl-CoA → CoA + Propanoyl phosphate in the cytosol. Phosphate acetyltransferase (EC 2.3.1.8), encoded by Escherichia_coli_536A__.RAST.CDS.1086.
- ADP + Propanoyl phosphate ⇌ ATP + Propionate in the cytosol. Propionate kinase (EC 2.7.2.1), encoded by (Escherichia_coli_536A__.RAST.CDS.3553 or Escherichia_coli_536A__.RAST.CDS.1087) or Escherichia_coli_536A__.RAST.CDS.3553.
- ATP + CoA + Propionate → ADP + phosphate + Propanoyl-CoA in the cytosol. Acetate Coenzyme A Ligase (ADP-Forming) (EC 6.2.1.13), encoded by Escherichia_coli_536A__.RAST.CDS.1605 and Escherichia_coli_536A__.RAST.CDS.5174.
- ATP + CoA + Propionate → AMP + Propanoyl-CoA + Diphosphate in the cytosol. Acetyl Coenzyme A Synthase (Propionate) (EC 6.2.1.17), encoded by Escherichia_coli_536A__.RAST.CDS.5174.

Genes: Escherichia_coli_536A__.RAST.CDS.2232, Escherichia_coli_536A__.RAST.CDS.1605, Escherichia_coli_536A__.RAST.CDS.5174, Escherichia_coli_536A__.RAST.CDS.5173, Escherichia_coli_536A__.RAST.CDS.5171, Escherichia_coli_536A__.RAST.CDS.5172, Escherichia_coli_536A__.RAST.CDS.2653, Escherichia_coli_536A__.RAST.CDS.98, Escherichia_coli_536A__.RAST.CDS.3554, Escherichia_coli_536A__.RAST.CDS.1861, Escherichia_coli_536A__.RAST.CDS.1147, Escherichia_coli_536A__.RAST.CDS.3553, Escherichia_coli_536A__.RAST.CDS.1087, Escherichia_coli_536A__.RAST.CDS.1086